Glycerol fermentation in Wallemia hederae

Class: Polyol metabolism. Proteins placed by automatic annotation (unreviewed entries).

Sub-pathway: glycerone phosphate from glycerol (oxidative route)
Step 2 of 2: glycerone kinase (EC 2.7.1.29); triokinase (EC 2.7.1.28). Genes: E3P99_00587 (A0A4T0FVY0), E3P99_01929 (A0A4V6TMD9)
  dihydroxyacetone + ATP = dihydroxyacetone phosphate + ADP + H(+) [RHEA:15773]
  D-glyceraldehyde + ATP = D-glyceraldehyde 3-phosphate + ADP + H(+) [RHEA:13941]
